Folate biosynthesis - Candidatus Phytoplasma luffae
KEGG pathway pluf00790
Organism: Candidatus Phytoplasma luffae (Prokaryotes > Bacteria > Mycoplasmatota > Phytoplasma)
Projected from a reference pathway through KEGG orthologs, so not all of it need apply to this organism.
Class: Metabolism > Metabolism of cofactors and vitamins

[Reactions]
  Dihydrofolate <=> Tetrahydrofolate. Tetrahydrofolate + NAD+ <=> Dihydrofolate + NADH + H+ (R00936, EC 1.5.1.3). Catalysed by dihydrofolate reductase: folA (LFWB_6230).
  Dihydrofolate <=> Tetrahydrofolate. Tetrahydrofolate + NADP+ <=> Dihydrofolate + NADPH + H+ (R00939, EC 1.5.1.3). Catalysed by dihydrofolate reductase: folA.
  Dihydrofolate <=> Folate. Dihydrofolate + NAD+ <=> Folate + NADH + H+ (R02235, EC 1.5.1.3). Catalysed by dihydrofolate reductase: folA.
  Folate => Tetrahydrofolate. Tetrahydrofolate + 2 NAD+ <=> Folate + 2 NADH + 2 H+ (R00937, EC 1.5.1.3). Catalysed by dihydrofolate reductase: folA.
  Folate => Tetrahydrofolate. Tetrahydrofolate + 2 NADP+ <=> Folate + 2 NADPH + 2 H+ (R00940, EC 1.5.1.3). Catalysed by dihydrofolate reductase: folA.
  Dihydrofolate <=> Folate. Dihydrofolate + NADP+ <=> Folate + NADPH + H+ (R02236, EC 1.5.1.3). Catalysed by dihydrofolate reductase: folA.
  7,8-Dihydrobiopterin => Tetrahydrobiopterin. Tetrahydrobiopterin + NADP+ <=> 7,8-Dihydrobiopterin + NADPH + H+ (R11765, EC 1.5.1.3). Catalysed by dihydrofolate reductase: folA.
